UMP biosynthesis I

Organism: Oropetium thomaeum
Source: OthomaeumCyc enzyme list, placed on PMN pathways by enzyme name (computationally predicted pathway/genome database)

Steps:
1. 2 ATP + L-glutamine + hydrogen carbonate + H2O => L-glutamate + carbamoyl phosphate + 2 ADP + phosphate + 2 H+ (EC 6.3.5.5; CARBPSYN-RXN)
   enzyme: carbamoyl phosphate synthetase, encoded by Oropetium_20150105_23968, Oropetium_20150105_27599, Oropetium_20150105_27600, Oropetium_20150105_18123, Oropetium_20150105_19289
2. L-aspartate + carbamoyl phosphate => H+ + N-carbamoyl-L-aspartate + phosphate (EC 2.1.3.2; ASPCARBTRANS-RXN)
   enzyme: aspartate carbamoyltransferase, encoded by Oropetium_20150105_13879
3. H+ + N-carbamoyl-L-aspartate => (S)-dihydroorotate + H2O (EC 3.5.2.3; DIHYDROOROT-RXN)
   enzyme: dihydroorotase, encoded by Oropetium_20150105_12482
4. an electron-transfer quinone + (S)-dihydroorotate [in] => an electron-transfer quinol + orotate [in] (EC 1.3.5.2; DIHYDROOROTATE-DEHYDROGENASE-RXN; location: inner membrane (sensu Gram-negative Bacteria))
   enzyme: dihydroorotate dehydrogenase, encoded by Oropetium_20150105_02071
5. 5-phospho-α-D-ribose 1-diphosphate + orotate => orotidine 5'-phosphate + diphosphate (EC 2.4.2.10; OROPRIBTRANS-RXN)
   enzyme: orotate phosphoribosyltransferase, encoded by Oropetium_20150105_09954
6. orotidine 5'-phosphate + H+ => UMP + CO2 (EC 4.1.1.23; OROTPDECARB-RXN)
   enzyme: orotidine-5'-phosphate decarboxylase, encoded by Oropetium_20150105_09954

Genes (9): Oropetium_20150105_23968, Oropetium_20150105_27599, Oropetium_20150105_27600, Oropetium_20150105_18123, Oropetium_20150105_19289, Oropetium_20150105_13879, Oropetium_20150105_12482, Oropetium_20150105_02071, Oropetium_20150105_09954

Identifier: PWY-5686
Synonyms: uridine-5'-phosphate biosynthesis I; de novo biosynthesis of uridine-5'-phosphate I; de novo biosynthesis of uridine-5'-monophosphate I
Pathway class: UMP Biosynthesis
Part of: superpathway of pyrimidine deoxyribonucleotides de novo biosynthesis; superpathway of pyrimidine ribonucleotides de novo biosynthesis
Linked pathways: UMP -> UTP and CTP de novo biosynthesis; L-aspartate -> L-aspartate biosynthesis; L-glutamine -> L-glutamine biosynthesis I
Evidence in the reference record: experimental

Summary (from the reference record of this pathway):
General background: Besides purines (see superpathway of purine nucleotides de novo biosynthesis I) pyrimidines represent the other class of nucleotides found in all living organisms. Pyrimidines belong to the most important cellular components involved in growth, development and reproduction of plants as well as a large number of essential metabolic progressions such as interconversions from sugar to polysaccharides to glycoproteins and phospholipids [PMID 12369616] [PMID 14977572] [PMID 16024685] [PMID 16669783]. The de novo biosynthesis of pyrimidine nucleotide (this pathway) appears to be one of the most ancient biochemical pathways as it is evolutionary conserved in all species. Although the enzymatic steps in this pathway are conserved throughout all living beings some differences in the enzymes are perceptible between plants and other organisms. While in plants the first three steps are catalyzed by three different proteins such as in bacteria mammals proceed via one multifunctional protein, i.e. CAD (Carbamoylphosphate/synthase-Aspartate/transcarbamoylase-Dihydroorotase) [PMID 8619816]. But then, the last two steps of the pathway are carried out by a bi-functional enzyme in plants and mammals (UMP synthetase) [PMID 2876681] [PMID 9490773] whereas bacteria express two separate proteins for that purpose. Insofar, the plant pathway in terms of enzymes resembles a chimera between prokaryotes and other eukaryotic organisms. All the enzymatic steps but one takes place in the chloroplast [PMID 16664505]. The one exception is the reaction catalyzed by dihydroorotate dehydrogenase, forming orotate (OA) from dihydroorotate (DHO) that has been found to occur in the mitochondria. Therefore the de novo pyrimidine biosynthesis pathway is distributed between two different subcellular locations implying the involvement of transporters. These transporters have to organize the transport of DHO into and OR out of the mitochondria to provide the UMP synthase with the substrate for the final reaction that forms UMP. So far, none of those transporters have been identified yet but recent research concerning a large family of nucleoside transporters in Arabidopsis thaliana indicate that some of them may be functional complementary to transporters involved in yeast pyrimidine metabolism such as the yeast uracil permease [PMID 12810710]. About the pathway: The de novo pyrimidine nucleotide biosynthetic pathway comprises of six enzymatic steps converting carbamoyl phosphate (CP), aspartate and 5-phosphoribosyl-1-pyrophosphate (PRPP) to the first pyrimidin, i.e. uridine-5'-monophosphate (UMP). The first enzyme, carbamoylphosphate synthase (CPSase) forms carbamoyl-phosphate which is not only an intermediate of pyrimidine synthesis but also a precursor for arginine biosynthesis I (via L-ornithine). The CPAse in plants consists of two subunits which are encoded by different genes. The small subunit (CarA - At3g27740) of CPAse exhibits glutamine amidotransferase activity (EC 6.3.5.5) whereas the large subunit (CarB - At1g29900) catalyzes the CPAse reaction (see ammonium + CO2 + 2 ATP + H2O → carbamoyl-phosphate + 2 ADP + phosphate + 3 H+) and is discussed as having regulatory properties. However, the enzyme has not yet been isolated and functionally characterized in Arabidosis. The next step catalyzed by aspartate transcarbamoylase (ATCase) condensates CP with aspartate and forms carbamoylaspartate (CA) [PMID 8041358] which is cyclizised in the following reaction top form the pyrimidine ring in dihydroorotate. The cDNA of Arabidopsis thaliana encoding for the corresponding enzyme, i.e. dihydroorotase has been isolated but remains to be characterized. The dihydroorotic dehydrogenase, the enzyme oxidizing dihydroorotate to yield orotate has been identified in Arabidopsis by functional complementation of auxotrophic yeast mutants [PMID 1303803] and its purified form shown to be structurally and biochemically different from the corresponding animal enzyme [PMID 12372626]. The final two steps, the condensation of orotate with PRPP forming orotidine 5'-monophosphate (OMP) followed by the decarboylation or OMP to finally form UMP is carried out by the bi-functional UMP synthase. The gene encoding this enzyme merges orotate phosphoribosyltransferase activity (5'-domain) and orotidylate decarboxylase acitivity (3'-domain) which has been shown by functional complementation in yeast mutants deficient in either one of those activities [PMID 8041358]. This step is considered as the rate-limiting step of the overall de novo biosynthesis of pyrimidine nucleotides [PMID 9490773].
